# Staphylococcus epidermidis FDAARGOS_529

Carbohydrate-active enzymes of this genome, by CAZy family (locus or protein name [GenBank protein]).
Taxonomy ID: 1282
Lineage: cellular organisms; Bacteria; Bacillati; Bacillota; Bacilli; Caryophanales; Staphylococcaceae; Staphylococcus
Glycoside Hydrolases (GH) in 12 proteins; GlycosylTransferases (GT) in 20 proteins; Carbohydrate Esterases (CE) in 1 proteins; Carbohydrate-Binding Modules (CBM) in 4 proteins

GH1
  EGX64_01225 (LacG) [AYY61204.1]
GH13
  EGX64_10830 [AYY62959.1]
GH25
  EGX64_04940 [AYY61890.1]
GH32
  EGX64_00465 [AYY61070.1]
GH73
  EGX64_12080 [AYY63202.1]
  EGX64_03515 [AYY61632.1]
  EGX64_01720 [AYY61301.1]
  EGX64_06330 [AYY63326.1]
  EGX64_08650 [AYY62540.1]
GH170
  EGX64_01765 [AYY61309.1]
GHnc
  EGX64_02915 [AYY61523.1]
  EGX64_00745 [AYY61119.1]
GT2
  EGX64_06635 [AYY62187.1]
  EGX64_02045 [AYY61362.1]
  EGX64_06990 [AYY62248.1]
GT4
  EGX64_04170 (GtfA) [AYY61751.1]
  EGX64_05260 [AYY61945.1]
  EGX64_05880 [AYY62044.1]
  EGX64_02490 [AYY61444.1]
  EGX64_02025 [AYY61358.1]
  EGX64_10620 (BshA) [AYY62919.1]
  EGX64_03570 (GtfA) [AYY61643.1]
GT8
  EGX64_04165 (GtfB) [AYY61750.1]
  EGX64_03565 (GtfB) [AYY61642.1]
GT26
  EGX64_06615 [AYY62183.1]
GT28
  EGX64_08455 [AYY62509.1]
  EGX64_10440 [AYY62884.1]
GT51
  EGX64_12615 [AYY63266.1]
  EGX64_10580 [AYY62911.1]
GT119
  EGX64_08955 [AYY62600.1]
  EGX64_00690 [AYY61109.1]
GTnc
  EGX64_03265 [AYY61586.1]
CE9
  EGX64_06970 (NagA) [AYY62244.1]
CBM50
  EGX64_07275 [AYY62300.1]
  EGX64_10720 (EbpS) [AYY62939.1]
CBM50+CBM50
  EGX64_06730 [AYY62204.1]
CBM50+CBM50+CBM50
  EGX64_05255 [AYY61944.1]